Fatty acid biosynthesis in Fonsecaea erecta

Class: Lipid metabolism. Proteins placed by automatic annotation (unreviewed entries).

Member: very-long-chain (3R)-3-hydroxyacyl-CoA dehydratase (EC 4.2.1.134). Genes: AYL99_02060 (A0A178ZUD6)
  a very-long-chain (3R)-3-hydroxyacyl-CoA = a very-long-chain (2E)-enoyl-CoA + H2O [RHEA:45812]
Member: very-long-chain 3-oxoacyl-CoA reductase (EC 1.1.1.330). Genes: AYL99_04797 (A0A178ZL87)
  a very-long-chain (3R)-3-hydroxyacyl-CoA + NADP(+) = a very-long-chain 3-oxoacyl-CoA + NADPH + H(+) [RHEA:48680]
